# Cytoskeleton organisation > actin and tubulin folding > CCT chaperonin folding complex

Organism: Tripterygium wilfordii
Source: MapMan bin assignment (PLAZA 5.0)

Cytoskeleton organisation > actin and tubulin folding > CCT chaperonin folding complex > subunit alpha (CCT1) (2):
- TWI14G0716
- TWI59G0197

Cytoskeleton organisation > actin and tubulin folding > CCT chaperonin folding complex > subunit beta (CCT2) (2):
- TWI36G1689
- TWI56G0512

Cytoskeleton organisation > actin and tubulin folding > CCT chaperonin folding complex > subunit gamma (CCT3) (2):
TWI75G1734, TWI79G0605

Cytoskeleton organisation > actin and tubulin folding > CCT chaperonin folding complex > subunit delta (CCT4) (2):
TWI15G0649, TWI60G1222

Cytoskeleton organisation > actin and tubulin folding > CCT chaperonin folding complex > subunit epsilon (CCT5) (2):
- TWI18G0594
- TWI75G1086

Cytoskeleton organisation > actin and tubulin folding > CCT chaperonin folding complex > subunit zeta (CCT6) (2):
- TWI53G0964
- TWI74G0032

Cytoskeleton organisation > actin and tubulin folding > CCT chaperonin folding complex > subunit eta (CCT7) (2):
TWI31G0144, TWI75G0864

Cytoskeleton organisation > actin and tubulin folding > CCT chaperonin folding complex > subunit theta (CCT8) (2):
- TWI32G0619
- TWI34G1951

Identifier: 20.3.1
Parent bin: Cytoskeleton organisation > actin and tubulin folding
Child terms with annotated genes: Cytoskeleton organisation > actin and tubulin folding > CCT chaperonin folding complex > subunit alpha (CCT1) (2); Cytoskeleton organisation > actin and tubulin folding > CCT chaperonin folding complex > subunit beta (CCT2) (2); Cytoskeleton organisation > actin and tubulin folding > CCT chaperonin folding complex > subunit gamma (CCT3) (2); Cytoskeleton organisation > actin and tubulin folding > CCT chaperonin folding complex > subunit delta (CCT4) (2); Cytoskeleton organisation > actin and tubulin folding > CCT chaperonin folding complex > subunit epsilon (CCT5) (2); Cytoskeleton organisation > actin and tubulin folding > CCT chaperonin folding complex > subunit zeta (CCT6) (2); Cytoskeleton organisation > actin and tubulin folding > CCT chaperonin folding complex > subunit eta (CCT7) (2); Cytoskeleton organisation > actin and tubulin folding > CCT chaperonin folding complex > subunit theta (CCT8) (2)
